# Protein export - Mesorhizobium onobrychidis
KEGG pathway moh03060
Organism: Mesorhizobium onobrychidis (Prokaryotes > Bacteria > Alphaproteobacteria > Mesorhizobium)
The steps and any description are KEGG's general ones. This genome's genes are matched to them by orthology.
Class: Genetic Information Processing > Folding, sorting and degradation

[Genes]
* secY (IHQ72_22395): preprotein translocase subunit SecY [K03076]
* secE (IHQ72_22570): preprotein translocase subunit SecE [K03073]
* secG (IHQ72_20770): preprotein translocase subunit SecG [K03075]
* secDF (IHQ72_02065): protein translocase subunit SecDF [K12257]
* secDF (IHQ72_19305): protein translocase subunit SecDF [K12257]
* yajC (IHQ72_19300): preprotein translocase subunit YajC [K03210]
* yidC (IHQ72_02280): membrane protein insertase YidC [K03217]
* secA (IHQ72_07740): preprotein translocase subunit SecA [K03070; EC 7.4.2.8]
* secB (IHQ72_03905): protein-export chaperone SecB [K03071]
* ffh (IHQ72_04210): signal recognition particle protein [K03106; EC 3.6.5.4]
* ffs (IHQ72_00280): signal recognition particle sRNA small type [K01983]
* ftsY (IHQ72_04410): signal recognition particle-docking protein FtsY [K03110]
* IHQ72_19255: twin-arginine translocase TatA/TatE family subunit [K03116]
* tatB (IHQ72_19260): twin-arginine translocase subunit TatB [K03117]
* tatC (IHQ72_19265): twin-arginine translocase subunit TatC [K03118]
* lepB (IHQ72_05450): signal peptidase I [K03100; EC 3.4.21.89]
* lepB (IHQ72_26155): signal peptidase I [K03100; EC 3.4.21.89]
* IHQ72_09440: signal peptidase II [K03101; EC 3.4.23.36]
